EMBL GEMs Propionivibrio dicarboxylicus DSM 5885, a genome-scale metabolic model of Propionivibrio dicarboxylicus DSM 5885: subsystems with one or two reactions
The model file names no subsystems; reactions are grouped by the subsystem or pathway that their identifiers have in BiGG, VMH, KEGG or MetaCyc, so a group may be only a fragment of its pathway.

1. R Propane 1 2 diol dehydratase
   (R)-Propane-1,2-diol -> H2O + Propanal  (cytosol)
2. Alcohol dehydrogenase Propanal, EC 1.1.1.202
   H+ + NADH + Propanal <-> NAD+ + 1-Propanol  (cytosol)
   Genes: WP_091931716.1
Subsystem: 1 2 Propanediol Catabolism

1. 3-oxoadipyl-CoA thiolase, EC 2.3.1.174
   CoA + 3-Oxoadipyl-CoA -> Acetyl-CoA + Succinyl-CoA  (cytosol)
   Genes: WP_091939186.1
Subsystem: Benzoate degradation

1. Phosphoacetylglucosamine mutase, EC 5.4.2.3
   N-Acetyl-D-glucosamine 6-phosphate <-> N-Acetyl-D-glucosamine 1-phosphate  (cytosol)
Subsystem: Aminosugars metabolism

1. Deoxycytidine kinase, EC 2.7.1.145, 2.7.1.213, 2.7.1.74
   ATP + Deoxycytidine -> ADP + DCMP + H+  (cytosol)
Subsystem: Nucleotides and nucleic acids

1. Adenosine kinase
   Adenosine + GTP -> AMP + GDP + H+  (cytosol)
   Genes: WP_091932124.1
2. Adenosine kinase
   Adenosine + DGTP -> AMP + DGDP + H+  (cytosol)
   Genes: WP_091932124.1
Subsystem: Purine synthesis

1. Phosphoribosylaminoimidazole carboxylase, EC 4.1.1.21
   5-amino-1-(5-phospho-D-ribosyl)imidazole + CO2 <-> 5-amino-1-(5-phospho-D-ribosyl)imidazole-4-carboxylate + H+  (cytosol)
   Genes: WP_091940556.1
Subsystem: IMP Biosynthesis

1. D-alanine transaminase, EC 2.6.1.21
   2-Oxoglutarate + D-Alanine <-> D-Glutamate + Pyruvate  (cytosol)
   Genes: WP_091932266.1
Subsystem: Stickland Reaction

1. Alcohol dehydrogenase  glycerol  NADP, EC 1.1.1.72
   D-Glyceraldehyde + H+ + NADPH -> Glycerol + NADP+  (cytosol)
   Genes: WP_091937794.1
2. Dihydroxyacetone kinase, EC 2.7.1.29
   ATP + Dihydroxyacetone -> ADP + Dihydroxyacetone phosphate + H+  (cytosol)
   Genes: WP_091932503.1 or WP_091939818.1 or WP_091939848.1
Subsystem: Glycerolipid metabolism

1. Aldehyde dehydrogenase (indole-3-acetaldehyde, NAD), EC 1.2.1.3
   H2O + NAD+ + Indole 3 acetaldehyde -> 2 H+ + NADH + Indole 3 acetate  (cytosol)
2. Tryptophan transaminase, EC 2.6.1.27
   2-Oxoglutarate + L-Tryptophan <-> L-Glutamate + Indolepyruvate  (cytosol)
   Genes: WP_091933272.1 or WP_091934850.1 or WP_091940402.1 or WP_091940516.1
Subsystem: Tryptophan metabolism

1. B alanine pyruvate aminotransferase, EC 2.6.1.18
   Beta-Alanine + Pyruvate <-> L-Alanine + Malonate semialdehyde  (cytosol)
Subsystem: beta-Alanine metabolism

1. Adenosine 5'-phosphosulfate reductase;, EC 1.8.4.10
   Adenosine 5'-phosphosulfate + Reduced thioredoxin -> AMP + 2 H+ + Sulfite + Oxidized thioredoxin  (cytosol)
   Genes: WP_091938192.1
2. Thiosulfate Reductase, EC 2.8.1.3
   2 Reduced glutathione + Thiosulfate <-> Oxidized glutathione + Hydrogen sulfide + Sulfite  (cytosol)
Subsystem: Sulfur metabolism

1. Betaine-aldehyde dehydrogenase, EC 1.2.1.8
   Betaine aldehyde + H2O + NADP+ -> Glycine betaine + 2 H+ + NADPH  (cytosol)
2. CHOLINE-SULFATASE-RXN, EC 3.1.6.6
   H2O + Choline sulfate -> Choline + H+ + Sulfate  (cytosol)
Subsystem: Alternate Carbon and Nitrogen source, Amines and Polyamines Metabolism

1. Benzoylsuccinyl-CoA thiolase
   CoA + 4 H+ + O-Succinylbenzoyl-CoA <-> Succinyl-CoA + Benzoyl-CoA  (cytosol)
2. Succinyl:benzoate CoA transferase
   4 H+ + Succinyl-CoA + Benzoate <-> Succinate + Benzoyl-CoA  (cytosol)
Subsystem: Aromatic Compound degradation

1. Cellobiose phosphorylase, EC 2.4.1.20
   Phosphate + Cellobiose <-> D-Glucose 1-phosphate + D-Glucose  (cytosol)
Subsystem: Cellulose Metabolism

1. Choline dehydrogenase, EC 1.1.1.1
   Choline + NAD+ -> Betaine aldehyde + H+ + NADH  (cytosol)
   Genes: WP_091940077.1
Subsystem: Other Amino Acid Metabolism

1. Choline dehydrogenase  FAD dependent, EC 1.1.99.1
   Choline + FAD -> Betaine aldehyde + FADH2  (cytosol)
   Genes: WP_091931716.1
Subsystem: Other function

1. Choline sulfate ABC transporter
   ATP [cytosol] + H2O [cytosol] + Choline sulfate [periplasm] -> ADP [cytosol] + H+ [cytosol] + Phosphate [cytosol] + Choline sulfate [cytosol]
Subsystem: Transport, ABC system

1. CTP synthase  NH3, EC 6.3.4.2
   ATP + Ammonium + UTP -> ADP + CTP + 2 H+ + Phosphate  (cytosol)
   Genes: WP_091936679.1
Subsystem: Nucleotide Metabolism

1. Cyanophycinase
   2 H2O + Cyanophycin (multi-Larginyl-poli [L--aspartic acid]) polimer (n+2) -> L-Arginine + L-Aspartate + Cyanophycin (multi-Larginyl-poli [L--aspartic acid]) polimer (n)  (cytosol)
2. Cyanophycin sinthetase
   L-Arginine + L-Aspartate + 2 ATP + Cyanophycin (multi-Larginyl-poli [L--aspartic acid]) polimer (n) -> 2 ADP + 2 H+ + 2 Phosphate + Cyanophycin (multi-Larginyl-poli [L--aspartic acid]) polimer (n+2)  (cytosol)
   Genes: WP_091938948.1
Subsystem: cyanophycin metabolism

1. Deoxyadenosine kinase, EC 2.7.1.76
   ATP + Deoxyadenosine -> ADP + DAMP + H+  (cytosol)
Subsystem: Purine metabolism

1. DCMP deaminase, EC 3.5.4.12
   DCMP + H+ + H2O <-> DUMP + Ammonium  (cytosol)
   Genes: WP_091936517.1
2. DCTP deaminase, EC 3.5.4.13
   CTP + H+ + H2O -> Ammonium + UTP  (cytosol)
   Genes: WP_091938704.1
Subsystem: Pyrimidine metabolism

1. Dihydroneopterin aldolase
   Dihydroneopterin -> Glycolaldehyde + 2 Amino 4 hydroxy 6 hydroxymethyl 7 8 dihydropteridine  (cytosol)
2. Dihydropteroate synthase
   4-Aminobenzoate + 2 Amino 4 hydroxy 6 hydroxymethyl 7 8 dihydropteridine -> Dihydropteroate + H2O  (cytosol)
   Genes: WP_091938126.1
Subsystem: Folate biosynthesis

1. 1,2-Dihydroxy-1,2-dihydrophenylacetyl-CoA Hydratase/Isomerase/Ketothiolase complex
   CoA + 2 H2O + 1,2-Dihydroxy-1,2-dihydrophenylacetyl-CoA -> (3S)-3-Hydroxyadipyl-CoA + Acetyl-CoA + H+ + H2  (cytosol)
Subsystem: Phenylacetyl-CoA pathway

1. Dihydropyrimidinase (5,6-dihydrouracil), EC 3.5.2.2
   5,6-dihydrouracil + H2O -> H+ + N-Carbamoyl-beta-alanine  (cytosol)
   Genes: WP_091935878.1
2. B-ureidopropionase, EC 3.5.1.6
   2 H+ + H2O + N-Carbamoyl-beta-alanine -> Beta-Alanine + CO2 + Ammonium  (cytosol)
   Genes: WP_091933691.1
Subsystem: Pyrimidine catabolism

1. GTP cyclohydrolase II
   GTP + 3 H2O -> Formate + 2 H+ + Diphosphate + 2 5 Diamino 6 hydroxy 4 5 phosphoribosylamino pyrimidine  (cytosol)
   Genes: WP_091932339.1
2. Diaminohydroxyphosphoribosylaminopyrimidine deaminase
   H+ + H2O + 2 5 Diamino 6 hydroxy 4 5 phosphoribosylamino pyrimidine -> 5-Amino-6-(5'-phosphoribosylamino)uracil + Ammonium  (cytosol)
   Genes: WP_091938716.1
Subsystem: Riboflavin metabolism

1. 6,7-dihydropteridine reductase, EC 1.5.1.34
   H+ + NADH + 6,7-Dihydrobiopterin -> NAD+ + Tetrahydrobiopterin  (cytosol)
   Genes: WP_091932887.1
Subsystem: Tetrahydrobiopterin

1. D Lysine2 oxoglutarate aminotransferase
   2-Oxoglutarate + D-Lysine <-> D-Glutamate + 6-Amino-2-oxohexanoate  (cytosol)
   Genes: WP_091940402.1
2. D Lysinepyruvate aminotransferase
   Pyruvate + D-Lysine <-> D-Alanine + 6-Amino-2-oxohexanoate  (cytosol)
   Genes: WP_091940402.1
Subsystem: Lysine metabolism

1. Fatty acid oxidation (octadecanoate)
   ATP + 9 CoA + 8 FAD + 8 H2O + 8 NAD+ + Octadecanoate (n-C18:0) -> 9 Acetyl-CoA + AMP + 8 FADH2 + 8 H+ + 8 NADH + Diphosphate  (cytosol)
2. PLCD
   H2O + Phosphatidyl 1D myo inositol -> 1,2-Diacyl-sn-glycerol (dihexadecanoyl, n-C16:0) + H+ + 1D-myo-Inositol 1-phosphate  (cytosol)
Subsystem: Fatty Acid Metabolism

1. Formate dehydrogenase, EC 1.2.1.2
   Formate + NAD+ -> CO2 + NADH  (cytosol)
   Genes: WP_091938243.1 and WP_091938245.1 and WP_091938247.1
Subsystem: Methane metabolism

1. FRDO, EC 1.18.1.2
   NADP+ + Reduced ferredoxin <-> H+ + NADPH + Oxidized ferredoxin  (cytosol)
   Genes: WP_091935105.1 and WP_091935109.1
Subsystem: Respiratory chain

1. Glycolate oxidase, EC 1.1.3.15
   Glycolate + O2 -> Glyoxylate + Hydrogen peroxide  (cytosol)
   Genes: WP_091932606.1
2. Glyoxylate oxidase
   Glyoxylate + H2O + NAD+ -> 2 H+ + NADH + Oxalate  (cytosol)
Subsystem: Glyoxylate and dicarboxylate metabolism

1. Glyoxalase I; Ni-dependent, EC 4.4.1.5
   (R)-S-Lactoylglutathione <-> Reduced glutathione + Methylglyoxal  (cytosol)
   Genes: WP_091939287.1
Subsystem: Calvin cycle/Pentose phosphate pathway

1. Glutathione hydralase (periplasmic), EC 3.4.19, 3.4.19.13
   Reduced glutathione + H2O -> Cys-Gly + L-Glutamate  (cytosol)
Subsystem: Glutathione metabolism

1. 2-hydroxyhepta-2,4-diene-1,7-dioate isomerase
   2-Hydroxyhepta-2-4-dienedioate <-> 2-Oxohept-3-ene-1,7-dioate  (cytosol)
   Genes: WP_091931581.1 or WP_091937914.1
2. 2-oxo-hept-3-ene-1,7-dioate hydratase, EC 4.2.1.-
   H2O + 2-Oxohept-3-ene-1,7-dioate -> 2,4-Dihydroxyhept-2-enedioate  (cytosol)
   Genes: WP_091934844.1
Subsystem: Tyrosine metabolism

1. 2C-methyl-D-erythritol 2,4 cyclodiphosphate dehydratase
   2-C-methyl-D-erythritol 2,4-cyclodiphosphate + H+ -> 1-hydroxy-2-methyl-2-(E)-butenyl 4-diphosphate + H2O  (cytosol)
   Genes: WP_091940314.1
Subsystem: Polyprenyl Metabolism

1. NADH dehydrogenase
   3 H+ [cytosol] + NADH [cytosol] + Ubiquinone [cytosol] -> NAD+ [cytosol] + 2 H+ [extracellular space] + Ubiquinol [cytosol]
   Genes: WP_091933883.1 or WP_091938317.1
2. Succinate dehydrogenase cytochrome b
   FADH2 + Ubiquinone -> FAD + Ubiquinol  (cytosol)
   Genes: WP_091938558.1
Subsystem: Energy Metabolism

1. NAPRTase, EC 2.4.2.11
   H+ + Nicotinate + 5-Phospho-alpha-D-ribose 1-diphosphate -> Nicotinate D-ribonucleotide + Diphosphate  (cytosol)
   Genes: WP_091936586.1
Subsystem: Nicotinate and nicotinamide metabolism

1. Nucleoside-triphosphatase (ATP), EC 3.6.4.9
   ATP + H2O -> ADP + H+ + Phosphate  (cytosol)
   Genes: WP_091933782.1 or WP_091935283.1 or WP_091938124.1
2. ATP maintenance requirement, EC 3.6.1.15, 3.6.1.3, 3.6.1.5
   ATP + H2O -> ADP + H+ + Phosphate  (cytosol)
   Genes: none (spontaneous)
Subsystem: Biomass and maintenance functions

1. NTRARz
   Nitrate + Reduced thioredoxin -> H2O + Nitrite + Oxidized thioredoxin  (cytosol)
   Genes: WP_091938691.1
Subsystem: Nitrite metabolism

1. Rhamnosyltransferase (LPS O16 antigen biosynthesis)
   DTDP-L-rhamnose + Undecaprenyl diphospho N-acetyl-glucosamine -> DTDP + H+ + Rhamanosyl-N-acetylglucosamyl-undecaprenyl diphosphate  (cytosol)
Subsystem: Arabinogalactan biosynthesis

1. Pyruvate dehydrogenase (lipoamide), EC 1.2.4.1
   H+ + Pyruvate + Lipoamide -> CO2 + S-Acetyldihydrolipoamide  (cytosol)
   Genes: WP_091940166.1
2. Pyruvate dehydrogenase (dihydrolipoamide) reversible, EC 2.3.1.12
   CoA + S-Acetyldihydrolipoamide <-> Acetyl-CoA + Dihydrolipoamide  (cytosol)
   Genes: WP_091940168.1
Subsystem: Gluconeogenesis

1. Phenylacetyl-CoA oxygenase/reductase
   H2 + O2 + Phenylacetyl-CoA -> 1,2-Dihydroxy-1,2-dihydrophenylacetyl-CoA  (cytosol)
Subsystem: Phenylalanine metabolism

1. L-Phenylalanine,tetrahydrobiopterin:oxygen oxidoreductase (4-hydroxylating) Phenylalanine, tyrosine and tryptophan biosynthesis EC:1.14.16.1
   O2 + L-Phenylalanine + Tetrahydrobiopterin -> H2O + L-Tyrosine + 6,7-Dihydrobiopterin  (cytosol)
Subsystem: Homogentisate Pathway

1. Polyphosphate kinase
   ATP + Diphosphate -> ADP + Inorganic triphosphate  (cytosol)
   Genes: WP_091939930.1 or WP_091940220.1
2. Polyphosphate kinase
   ATP + Phosphate -> ADP + Diphosphate  (cytosol)
   Genes: WP_091940220.1
Subsystem: Respiration

1. Pyridoxine oxidase, EC 1.4.3.5
   O2 + Pyridoxine -> Hydrogen peroxide + Pyridoxal  (cytosol)
   Genes: WP_091937354.1
Subsystem: Vitamin B6 metabolism

1. Pyridoxal oxidase, EC 1.4.3.5
   2 Hydrogen peroxide + Pyridoxamine -> 2 H2O + Ammonium + 0.5 O2 + Pyridoxal  (cytosol)
Subsystem: Pyridoxine Metabolism

1. Raffinose hydrolase, EC 3.2.1.26
   H2O + Raffinose -> D-Fructose + Melibiose  (periplasm)
Subsystem: Alternate Carbon source

1. RBK Dr, EC 2.7.1.16, 2.7.1.47
   ATP + D-Ribulose -> ADP + H+ + D-Ribulose 5-phosphate  (cytosol)
   Genes: WP_091931806.1
Subsystem: Pentose and glucuronate interconversions

1. D sorbitol transport in via proton symport
   H+ [extracellular space] + D-Sorbitol [extracellular space] -> H+ [cytosol] + D-Sorbitol [cytosol]
Subsystem: Secondary transporters

1. Serine-pyruvate aminotransferase, EC 2.6.1.51
   Pyruvate + L-Serine <-> L-Alanine + Hydroxypyruvate  (cytosol)
   Genes: WP_091934157.1
Subsystem: Alanine, aspartate and glutamate metabolism

1. Succinate transport via ABC system
   ATP [cytosol] + H2O [cytosol] + Succinate [extracellular space] -> ADP [cytosol] + H+ [cytosol] + Phosphate [cytosol] + Succinate [cytosol]
   Genes: WP_091938660.1
Subsystem: SUCC transport

1. Succinate:fumarate antiporter
   Succinate [cytosol] + Fumarate [extracellular space] <-> Fumarate [cytosol] + Succinate [extracellular space]
   Genes: WP_091932196.1 or WP_091936938.1
Subsystem: FUM transport

1. Sulfite reductase  NADPH2, EC 1.8.1.2
   4 H+ + 3 NADPH + Sulfite -> 3 H2O + Hydrogen sulfide + 3 NADP+  (cytosol)
Subsystem: Phosphate and sulfur

1. Ferredoxin-sulfite reductase, EC 1.8.7.1
   8 H+ + Sulfite + 6 Reduced ferredoxin -> 3 H2O + Hydrogen sulfide + 6 Oxidized ferredoxin  (cytosol)
Subsystem: Sulfur Cysteine and methionine metabolism

1. Hydrogen peroxide reductase (thioredoxin), EC 1.11.1.16
   Hydrogen peroxide + Reduced thioredoxin -> 2 H2O + Oxidized thioredoxin  (cytosol)
   Genes: (WP_091935265.1 and WP_091938223.1) or (WP_091937565.1 and WP_091938682.1) or (WP_091937606.1 and WP_091938223.1)
Subsystem: Cofactor and Prosthetic Group Metabolism

1. L-threonine transport via ABC system
   ATP [cytosol] + H2O [cytosol] + L-Threonine [extracellular space] -> ADP [cytosol] + H+ [cytosol] + Phosphate [cytosol] + L-Threonine [cytosol]
   Genes: (WP_091936241.1 and WP_091936243.1 and WP_091936246.1 and WP_091936559.1 and WP_091937348.1) or (WP_091936657.1 and WP_091936659.1 and WP_091936662.1 and WP_091936982.1 and WP_091936984.1)
Subsystem: ATP-driven transport

1. TMDSf, EC 2.1.1.45
   DUMP + Reduced FMN + 5,10-Methylenetetrahydrofolate -> DTMP + FMN + 5,6,7,8-Tetrahydrofolate  (cytosol)
Subsystem: Nucleotide interconversion

1. Thiaminase, EC 3.5.99.2
   H2O + Thiamin -> 4-Amino-5-hydroxymethyl-2-methylpyrimidine + 4-Methyl-5-(2-hydroxyethyl)-thiazole + H+  (cytosol)
Subsystem: Thiamine metabolism